Organism: Garicola koreensis. Proteins placed by automatic annotation (unreviewed entries).

Sub-pathway: L-seryl-tRNA(Sec) from L-serine and tRNA(Sec)
Step 1 of 1: serine--tRNA ligase (EC 6.1.1.11). Genes: serS (FHX47_001973, A0A7W5TVB2)
  tRNA(Sec) + L-serine + ATP = L-seryl-tRNA(Sec) + AMP + diphosphate + H(+) [RHEA:42580]
  tRNA(Ser) + L-serine + ATP = L-seryl-tRNA(Ser) + AMP + diphosphate + H(+) [RHEA:12292]

Pathway: selenocysteinyl-tRNA(Sec) biosynthesis (aminoacyl-trna biosynthesis) in Garicola koreensis.
